Pathway: Base excision repair - Vibrio europaeus
KEGG pathway veu03410
Organism: Vibrio europaeus (Prokaryotes > Bacteria > other Gammaproteobacteria > Vibrio)
Derived from the reference map by orthology, which does not show that the pathway is active here.
Class: Genetic Information Processing > Replication and repair

[Genes]
- nth (IXK98_19760): endonuclease III [K10773; EC 3.2.2.-, 4.2.99.18]
- ung (IXK98_21010): uracil-DNA glycosylase [K03648; EC 3.2.2.27]
- mutY (IXK98_10325): A/G-specific adenine glycosylase [K03575; EC 3.2.2.31]
- mutM (IXK98_09265): bifunctional DNA-formamidopyrimidine glycosylase/DNA-(apurinic or apyrimidinic site) lyase [K10563; EC 3.2.2.23, 4.2.99.18]
- IXK98_14310: DNA-3-methyladenine glycosylase I [K01246; EC 3.2.2.20]
- xthA (IXK98_14035): exodeoxyribonuclease III [K01142; EC 3.1.11.2]
- nfo (IXK98_21015): deoxyribonuclease IV [K01151; EC 3.1.21.2]
- polA (IXK98_23790): DNA polymerase I [K02335; EC 2.7.7.7]
- recJ (IXK98_10895): single-stranded-DNA-specific exonuclease RecJ [K07462; EC 3.1.-.-]
- ligA (IXK98_20290): NAD-dependent DNA ligase LigA [K01972; EC 6.5.1.2]
